L-lysine biosynthesis via DAP pathway in Enterococcus devriesei

Class: Amino-acid biosynthesis. Proteins placed by automatic annotation (unreviewed entries).

Sub-pathway: (S)-tetrahydrodipicolinate from L-aspartate
Step 1 of 4: aspartate kinase (EC 2.7.2.4). Genes: RV00_GL002545 (A0A1L8SUQ9)
  L-aspartate + ATP = 4-phospho-L-aspartate + ADP [RHEA:23776]
Step 2 of 4: aspartate-semialdehyde dehydrogenase (EC 1.2.1.11). Genes: asd (RV00_GL001607, A0A1L8SWB1)
  L-aspartate 4-semialdehyde + phosphate + NADP(+) = 4-phospho-L-aspartate + NADPH + H(+) [RHEA:24284]
Step 3 of 4: 4-hydroxy-tetrahydrodipicolinate synthase (EC 4.3.3.7). Genes: dapA (RV00_GL002730, A0A1L8SU55)
  L-aspartate 4-semialdehyde + pyruvate = (2S,4S)-4-hydroxy-2,3,4,5-tetrahydrodipicolinate + H2O + H(+) [RHEA:34171]
Step 4 of 4: 4-hydroxy-tetrahydrodipicolinate reductase (EC 1.17.1.8). Genes: dapB (RV00_GL002729, A0A1L8SUN7), dapB (RV00_GL000059, A0A1L8SYW3)
  (S)-2,3,4,5-tetrahydrodipicolinate + NAD(+) + H2O = (2S,4S)-4-hydroxy-2,3,4,5-tetrahydrodipicolinate + NADH + H(+) [RHEA:35323]
  (S)-2,3,4,5-tetrahydrodipicolinate + NADP(+) + H2O = (2S,4S)-4-hydroxy-2,3,4,5-tetrahydrodipicolinate + NADPH + H(+) [RHEA:35331]

Sub-pathway: DL-2,6-diaminopimelate from (S)-tetrahydrodipicolinate
Step 1 of 1: diaminopimelate dehydrogenase (EC 1.4.1.16). Genes: RV00_GL001671 (A0A1L8SWQ4)
  meso-2,6-diaminopimelate + NADP(+) + H2O = (S)-2-amino-6-oxoheptanedioate + NH4(+) + NADPH + H(+) [RHEA:13561]

Sub-pathway: LL-2,6-diaminopimelate from (S)-tetrahydrodipicolinate (acetylase route)
Step 1 of 3: tetrahydrodipicolinate N-acetyltransferase (EC 2.3.1.89). Genes: dapH (RV00_GL002728, A0A1L8SUC5)
  (S)-2,3,4,5-tetrahydrodipicolinate + acetyl-CoA + H2O = L-2-acetamido-6-oxoheptanedioate + CoA [RHEA:13085]

Sub-pathway: DL-2,6-diaminopimelate from LL-2,6-diaminopimelate
Step 1 of 1: diaminopimelate epimerase (EC 5.1.1.7). Genes: dapF (RV00_GL002737, A0A1L8SUK1)
  (2S,6S)-2,6-diaminopimelate = meso-2,6-diaminopimelate [RHEA:15393]

Sub-pathway: L-lysine from DL-2,6-diaminopimelate
Step 1 of 1: diaminopimelate decarboxylase (EC 4.1.1.20). Genes: lysA (RV00_GL002736, A0A1L8SU14)
  meso-2,6-diaminopimelate + H(+) = L-lysine + CO2 [RHEA:15101]
